Pathway: Glycolysis / Gluconeogenesis - Deinococcus superficialis VB343
KEGG pathway dsj00010
Organism: Deinococcus superficialis VB343 (Prokaryotes > Bacteria > Deinococcota > Deinococcales)
Projected from a reference pathway through KEGG orthologs, so not all of it need apply to this organism.
Only part of this genome's gene assignments is listed here.
Class: Metabolism > Carbohydrate metabolism

Reactions:
  alpha-D-Glucose => alpha-D-Glucose 6-phosphate. Polyphosphate + alpha-D-Glucose <=> Polyphosphate + alpha-D-Glucose 6-phosphate (R02189, EC 2.7.1.63). Catalysed by polyphosphate glucokinase: ppgK (ACINK0_09590).
  Glycerone phosphate <=> D-Glyceraldehyde 3-phosphate. D-Glyceraldehyde 3-phosphate <=> Glycerone phosphate (R01015, EC 5.3.1.1). Catalysed by triosephosphate isomerase (TIM): tpiA (ACINK0_12815).
  Phosphoenolpyruvate => Pyruvate. ATP + Pyruvate <=> ADP + Phosphoenolpyruvate (R00200, EC 2.7.1.40). Catalysed by pyruvate kinase: pyk (ACINK0_04625).
  Enzyme N6-(dihydrolipoyl)lysine <=> Enzyme N6-(lipoyl)lysine. Enzyme N6-(dihydrolipoyl)lysine + NAD+ <=> Enzyme N6-(lipoyl)lysine + NADH + H+ (R07618, EC 1.8.1.4). Catalysed by dihydrolipoyl dehydrogenase: lpdA (ACINK0_03740), lpdA (ACINK0_04760).
  beta-D-Glucose => beta-D-Glucose 6-phosphate. Polyphosphate + beta-D-Glucose <=> Polyphosphate + beta-D-Glucose 6-phosphate (R02187, EC 2.7.1.63). Catalysed by polyphosphate glucokinase: ppgK.
  D-Glucose 1-phosphate <=> alpha-D-Glucose 6-phosphate (R00959, EC 5.4.2.2). Catalysed by phosphoglucomutase: pgm (ACINK0_07435).
